Organism: Anthoceros agrestis
Source: MapMan bin assignment (PLAZA 5.0)

Genes assigned to this bin (1):
- AagrBONN_evm.TU.Sc2ySwM_228.4755

MapMan bin: Protein homeostasis > proteolysis > metallopeptidase activities > aminopeptidase activities > M17-class leucyl aminopeptidase (LAP)
Identifier: 19.4.5.6.3
Parent bin: Protein homeostasis > proteolysis > metallopeptidase activities > aminopeptidase activities
